A KEGG organism pathway
Organism: Mercurialis annua (annual mercury) (Eukaryotes > Plants > Eudicots > Spurge family)
Genes are placed on KEGG's reference pathway by orthology. The organism may not use every step.
Only part of this genome's gene assignments is listed here.

Reactions:
- Crotonoyl-CoA => (S)-3-Hydroxybutanoyl-CoA. (S)-3-Hydroxybutanoyl-CoA <=> Crotonoyl-CoA + H2O (R03026, EC 4.2.1.17). Catalysed by enoyl-CoA hydratase: 126670736.
- Acetoacetyl-CoA => Acetyl-CoA. 2 Acetyl-CoA <=> CoA + Acetoacetyl-CoA (R00238, EC 2.3.1.9). Catalysed by acetyl-CoA C-acetyltransferase: 126655808, 126665835.
- Delta1-Piperideine-2-carboxylate => L-Pipecolate. L-Pipecolate + NADP+ <=> Delta1-Piperideine-2-carboxylate + NADPH + H+ (R02203, EC 1.5.1.1). Catalysed by 1-piperideine-2-carboxylate/1-pyrroline-2-carboxylate reductase [NAD(P)H]: 126671685.
- 2-Oxoadipate => (R)-2-Hydroxyglutarate. 2-Oxoadipate + Oxygen <=> (R)-2-Hydroxyglutarate + CO2 (R13011, EC 1.13.11.93). Catalysed by 2-oxoadipate dioxygenase/decarboxylase: 126653908.
- L-Lysine => N6-(L-1,3-Dicarboxypropyl)-L-lysine. N6-(L-1,3-Dicarboxypropyl)-L-lysine + NADP+ + H2O <=> L-Lysine + 2-Oxoglutarate + NADPH + H+ (R00716, EC 1.5.1.8). Catalysed by alpha-aminoadipic semialdehyde synthase: 126668988.
- N6-(L-1,3-Dicarboxypropyl)-L-lysine <=> L-2-Aminoadipate 6-semialdehyde. N6-(L-1,3-Dicarboxypropyl)-L-lysine + NAD+ + H2O <=> L-Glutamate + L-2-Aminoadipate 6-semialdehyde + NADH + H+ (R02313, EC 1.5.1.9). Catalysed by alpha-aminoadipic semialdehyde synthase: 126668988.
- L-2-Aminoadipate 6-semialdehyde => L-2-Aminoadipate. L-2-Aminoadipate 6-semialdehyde + NAD+ + H2O <=> L-2-Aminoadipate + NADH + H+ (R03102, EC 1.2.1.31). Catalysed by aldehyde dehydrogenase family 7 member A1: 126682159.
- L-2-Aminoadipate 6-semialdehyde => L-2-Aminoadipate. L-2-Aminoadipate 6-semialdehyde + NADP+ + H2O <=> L-2-Aminoadipate + NADPH + H+ (R03103, EC 1.2.1.31). Catalysed by aldehyde dehydrogenase family 7 member A1: 126682159.
- [Dihydrolipoyllysine-residue succinyltransferase] S-glutaryldihydrolipoyllysine => Glutaryl-CoA. Glutaryl-CoA + Enzyme N6-(dihydrolipoyl)lysine <=> CoA + [Dihydrolipoyllysine-residue succinyltransferase] S-glutaryldihydrolipoyllysine (R02571, EC 2.3.1.61). Catalysed by 2-oxoglutarate dehydrogenase E2 component (dihydrolipoamide succinyltransferase): 126669150.
- Enzyme N6-(dihydrolipoyl)lysine => Enzyme N6-(lipoyl)lysine. Enzyme N6-(dihydrolipoyl)lysine + NAD+ <=> Enzyme N6-(lipoyl)lysine + NADH + H+ (R07618, EC 1.8.1.4). Catalysed by dihydrolipoyl dehydrogenase: 126667508, 126668958.
- Delta1-Piperideine-2-carboxylate => L-Pipecolate. L-Pipecolate + NAD+ <=> Delta1-Piperideine-2-carboxylate + NADH + H+ (R02201, EC 1.5.1.1). Catalysed by 1-piperideine-2-carboxylate/1-pyrroline-2-carboxylate reductase [NAD(P)H]: 126671685.
- L-Pipecolate => (S)-2,3,4,5-Tetrahydropyridine-2-carboxylate. L-Pipecolate + Oxygen <=> (S)-2,3,4,5-Tetrahydropyridine-2-carboxylate + Hydrogen peroxide (R02204, EC 1.5.3.7). Catalysed by sarcosine oxidase / L-pipecolate oxidase: 126666831, 126669147.
- Protein lysine => Protein N6-methyl-L-lysine. Protein lysine + S-Adenosyl-L-methionine <=> Protein N6-methyl-L-lysine + S-Adenosyl-L-homocysteine (R03875, EC 2.1.1.354, 2.1.1.355, 2.1.1.356, 2.1.1.357, 2.1.1.368, 2.1.1.369, 2.1.1.60). Catalysed by [histone H3]-lysine9 N-trimethyltransferase EHMT: 126667718, 126674430, 126675379, 126677428, 126682412; [histone H3]-lysine4/36 N-trimethyltransferase SMYD: 126666233; [histone H3]-lysine27 N-trimethyltransferase EZH2: 126686806; [histone H3]-lysine36 N-dimethyltransferase SETMAR: 126653834; calmodulin-lysine N-methyltransferase: 126676432; [histone H3]-lysine4 N-trimethyltransferase ATXR3: 126656024; [histone H3]-lysine9 N-dimethyltransferase: 126680509; [histone H3]-lysine27 N-methyltransferase: 126654064, 126654462.
- Protein N6-methyl-L-lysine => Protein N6,N6-dimethyl-L-lysine. S-Adenosyl-L-methionine + Protein N6-methyl-L-lysine <=> S-Adenosyl-L-homocysteine + Protein N6,N6-dimethyl-L-lysine (R04866, EC 2.1.1.354, 2.1.1.355, 2.1.1.356, 2.1.1.357, 2.1.1.368, 2.1.1.60). Catalysed by [histone H3]-lysine9 N-trimethyltransferase EHMT: 126667718, 126674430, 126675379, 126677428, 126682412; [histone H3]-lysine4/36 N-trimethyltransferase SMYD: 126666233; [histone H3]-lysine27 N-trimethyltransferase EZH2: 126686806; [histone H3]-lysine36 N-dimethyltransferase SETMAR: 126653834; calmodulin-lysine N-methyltransferase: 126676432; [histone H3]-lysine4 N-trimethyltransferase ATXR3: 126656024; [histone H3]-lysine9 N-dimethyltransferase: 126680509.
- Protein N6,N6-dimethyl-L-lysine => Protein N6,N6,N6-trimethyl-L-lysine. S-Adenosyl-L-methionine + Protein N6,N6-dimethyl-L-lysine <=> S-Adenosyl-L-homocysteine + Protein N6,N6,N6-trimethyl-L-lysine (R04867, EC 2.1.1.354, 2.1.1.355, 2.1.1.356, 2.1.1.60). Catalysed by [histone H3]-lysine9 N-trimethyltransferase EHMT: 126667718, 126674430, 126675379, 126677428, 126682412; [histone H3]-lysine4/36 N-trimethyltransferase SMYD: 126666233; [histone H3]-lysine27 N-trimethyltransferase EZH2: 126686806; calmodulin-lysine N-methyltransferase: 126676432; [histone H3]-lysine4 N-trimethyltransferase ATXR3: 126656024.
- 4-Trimethylammoniobutanal => 4-Trimethylammoniobutanoate. 4-Trimethylammoniobutanal + NAD+ + H2O <=> 4-Trimethylammoniobutanoate + NADH + H+ (R03283, EC 1.2.1.3). Catalysed by aldehyde dehydrogenase (NAD+): 126655868, 126657061, 126668842, 126672105, 126673709, 126676884, 130014452; aldehyde dehydrogenase family 7 member A1: 126682159.

This pathway is Lysine degradation - Mercurialis annua (annual mercury).
KEGG pathway mean00310
Class: Metabolism > Amino acid metabolism
